NIPSNAP2: predicted functional interactions
Reactome functional interaction network. Organism: Homo sapiens.

- NIPSNAP2 has a predicted functional interaction (classifier score) with SQSTM1 (0.91).